EMBL GEMs Desulfonispora thiosulfatigenes DSM 11270: genome-scale metabolic model of Desulfonispora thiosulfatigenes DSM 11270
Built automatically with CarveMe from the RefSeq genome (Machado et al. 2018, PMID 30192979).

The model has 1091 reactions, 832 metabolites and 504 genes. Metabolites by compartment: cytosol 608, periplasm 119, extracellular space 105.
The model file names no subsystems; reactions are grouped by the subsystem or pathway that their identifiers have in BiGG, VMH, KEGG or MetaCyc, so a group may be only a fragment of its pathway.

Subsystems (reactions, genes):
- Glycerophospholipid metabolism: 111, 13
- Exchange and demand reactions: 104, 0
- Cell Envelope Biosynthesis: 95, 27
- Cofactor and Prosthetic Group Biosynthesis: 83, 67
- Nucleotide Salvage Pathway: 76, 38
- Transport, Inner Membrane: 58, 24
- Transport: 55, 44
- Transport, Outer Membrane Porin: 48, 1
- Alternate Carbon Metabolism: 46, 39
- Arginine and proline metabolism: 32, 27
- Transport, extracellular: 27, 18
- Membrane Lipid Metabolism: 24, 7
- Tyrosine, Tryptophan, and Phenylalanine Metabolism: 23, 26
- Inorganic Ion Transport and Metabolism: 22, 11
- Purine and Pyrimidine Biosynthesis: 21, 21
- Glycolysis / Gluconeogenesis: 21, 26
- Valine, leucine, and isoleucine metabolism: 15, 12
- Threonine and Lysine Metabolism: 14, 15
- Reactions with no subsystem: 13, 8
- Methionine Metabolism: 11, 6
- Amino Acid Metabolism: 10, 7
- Citric Acid Cycle: 9, 12
- Cysteine Metabolism: 8, 8
- Histidine metabolism: 8, 10
- Folate Metabolism: 8, 10
- Glycine and Serine Metabolism: 7, 6
- Alanine and Aspartate Metabolism: 7, 8
- Pentose phosphate pathway: 7, 6
- Transport, Outer Membrane: 6, 1
- Pyruvate metabolism: 6, 6
- Energy Metabolism: 6, 8
- Amino acids and related molecules: 6, 5
- Murein Recycling: 5, 6
- Anaplerotic Reactions: 5, 5
- Nucleotide Metabolism: 4, 4
- Oxidative Phosphorylation: 4, 4
- Aromatic Compounds Degradation, B Ketoadipate pathway: 4, 1
- Lipopolysaccharide Biosynthesis / Recycling: 4, 0
- Riboflavin metabolism: 3, 3
- Lysine biosynthesis: 3, 2
- Pyrimidine metabolism: 3, 3
- Glutamate metabolism: 3, 3
- Carbohydrates and related molecules: 3, 4
- Glyoxylate and dicarboxylate metabolism: 3, 4
- Methylglyoxal Metabolism: 3, 3
- Glycine, serine, alanine, and threonine metabolism: 3, 2
- Murein Biosynthesis: 3, 3
- Vitamins and Cofactor Biosynthesis: 3, 3
- Glycerolipid metabolism: 2, 2
- Tryptophan metabolism: 2, 3
- Glycine, serine and threonine metabolism: 2, 4
- Other Amino Acid Metabolism: 2, 2
- Fatty Acid Metabolism: 2, 0
- Fructose and mannose metabolism: 2, 2
- Central Metabolism: 2, 4
- Nitrogen metabolism: 2, 1
- NAD Metabolism: 2, 2
- Biomass and maintenance functions: 2, 3
- Nucleotides and nucleic acids: 2, 4
- Ubiquinone and other terpenoid-quinone biosynthesis: 1, 1
- Nucleotides: 1, 1
- beta-Alanine metabolism: 1, 0
- Coenzymes and prosthetic groups: 1, 1
- Membrane bioenergetics: 1, 2
- Folate biosynthesis: 1, 1
- Pyrimidine catabolism: 1, 1
- One carbon pool by folate: 1, 1
- Glyoxylate Metabolism: 1, 0
- Nitrite metabolism: 1, 2
- Butanoate metabolism: 1, 0
- Starch and sucrose metabolism: 1, 1
- 1 2 Propanediol Catabolism: 1, 1
- Inositol Metabolism: 1, 1
- Purine metabolism: 1, 1
- Nitrate Reduction Pathway: 1, 3
- Photorespiration/Glyoxylate Degredation: 1, 1
- TCA cycle: 1, 1
- Propanoate metabolism: 1, 2
- Alanine, aspartate and glutamate metabolism: 1, 1
- Oxidoreduction of electron transfer metabolites: 1, 1
- SUCC transport: 1, 1
- ATP-driven transport: 1, 5
- Thiamine metabolism: 1, 1
- Sulfur metabolism: 1, 0
- Aminosugar metabolism: 1, 2

Biomass reaction Biomass reaction: 0.000215957 10-Formyltetrahydrofolate + 0.497466 L-Alanine + 0.000215957 S-Adenosyl-L-methionine + 0.286451 L-Arginine + 0.233442 L-Asparagine + 0.233442 L-Aspartate + 52.4155 ATP + 0.00504062 Calcium + 0.00504062 Chloride + 0.000557809 Coenzyme A + 9.68419e-05 Co2+ + 0.129292 CTP + 0.000686609 Cu2+ + 0.0886878 L-Cysteine + 0.0253397 DATP + 0.0261638 DCTP + 0.0261638 DGTP + 0.0253397 DTTP + 0.000215957 Flavin adenine dinucleotide oxidized + 0.00650293 Fe2+ + 0.00756142 Fe3+ + 0.254849 L-Glutamine + 0.254849 L-Glutamate + 0.59329 Glycine + 0.208303 GTP + 47.0666 H2O + 0.0917461 L-Histidine + 0.281354 L-Isoleucine + 0.189029 Potassium + 0.436303 L-Leucine + 0.332324 L-Lysine + 0.148832 L-Methionine + 0.00840103 Magnesium + 0.000215957 5,10-Methylenetetrahydrofolate + 0.000669178 Mn2+ + 9.68419e-05 Menaquinol 8 + 0.00177318 Nicotinamide adenine dinucleotide + 0.000432883 Nicotinamide adenine dinucleotide phosphate + 0.179414 L-Phenylalanine + 0.214074 L-Proline + 0.000215957 Pyridoxal 5'-phosphate + 0.000215957 Riboflavin + 0.208977 L-Serine + 0.004201 Sulfate + 0.000215957 5,6,7,8-Tetrahydrofolate + 0.000215957 Thiamine diphosphate + 0.245675 L-Threonine + 0.0550478 L-Tryptophan + 0.133541 L-Tyrosine + 0.0968419 Undecaprenyl-diphospho-N-acetylmuramoyl-(N-acetylglucosamine)-L-ala-D-glu-meso-2,6-diaminopimeloyl-D-ala-D-ala + 0.139553 UTP + 0.409798 L-Valine + 0.000330231 Zinc => 52.2462 ADP + 52.2462 H+ + 52.242 Phosphate + 0.749462 Diphosphate